# Saccharolobus solfataricus SULA

Carbohydrate-active enzymes of this genome, by CAZy family (locus or protein name [GenBank protein]).
Taxonomy ID: 2287
Lineage: cellular organisms; Archaea; Thermoproteati; Thermoproteota; Thermoprotei; Sulfolobales; Sulfolobaceae; Saccharolobus
Glycoside Hydrolases (GH) in 30 proteins; GlycosylTransferases (GT) in 25 proteins; Carbohydrate Esterases (CE) in 1 proteins; Carbohydrate-Binding Modules (CBM) in 2 proteins

GH1
  SULA_0798 [AKA78560.1]
GH2
  SULA_0815 [AKA78571.1]
GH3
  SULA_0810 [AKA78566.1]
GH5
  SULA_0786 [AKA78548.1]
GH12
  SULA_2775 [AKA80222.1]
  SULA_0332 [AKA78151.1]
GH13
  SULA_2829 [AKA80272.1]
GH15
  SULA_2164 (fragment) [AKA79744.1]
  SULA_2000 [AKA79604.1]
  SULA_0556 [AKA78347.1]
  SULA_0266 [AKA80376.1]
  SULA_2162 (fragment) [AKA79742.1]
  SULA_0544 [AKA78335.1]
GH29
  SULA_0837 (fragment) [AKA78590.1]
  SULA_0837 (fragment) [AKA78590.2]
  SULA_03155 (fragment) [AYP18583.1]
GH31
  SULA_0800 [AKA78562.1]
  SULA_0828 [AKA78583.1]
GH36
  SULA_0902 [AKA78647.1]
GH38
  SULA_0785 [AKA78547.1]
GH57
  SULA_1998 [AKA79602.1]
  SULA_2169 [AKA79747.1]
GH116
  SULA_0818 [AKA78573.1]
  SULA_2774 [AKA80221.1]
  SULA_0479 [AKA78276.1]
GH122
  SULA_0816 (fragment) [AKA78572.1]
GH133
  SULA_2001 [AKA79605.1]
GH170
  SULA_2260 [AKA79823.1]
GT2
  SULA_2552 [AKA80057.1]
  SULA_2277 [AKA79838.1]
  SULA_2285 [AKA79844.1]
  SULA_1007 [AKA78743.1]
  SULA_2780 [AKA80227.1]
  SULA_0782 [AKA78544.1]
  SULA_2555 [AKA80059.1]
  SULA_1017 [AKA78753.1]
  SULA_2553 [AKA80058.1]
  SULA_0189 [AKA78024.1]
  SULA_1126 [AKA78842.1]
GT4
  SULA_0578 [AKA78369.1]
  SULA_0689 [AKA78464.1]
  SULA_0557 [AKA78348.1]
  SULA_2517 [AKA80032.1]
  SULA_0413 [AKA78219.1]
  SULA_1765 [AKA79403.1]
  SULA_0768 [AKA80403.1]
  SULA_1407 [AKA79082.1]
GT5
  SULA_1997 [AKA79601.1]
GT21
  SULA_0026 [AKA77875.1]
GT35
  SULA_0336 [AKA78155.1]
GT66
  SULA_2057 [AKA79651.1]
GT115
  SULA_0282 [AKA78105.1]
GTnc
  SULA_0994 [AKA78731.1]
CE14
  SULA_0690 [AKA78465.2]
CBM48+GH13
  SULA_2828 [AKA80271.1]
  SULA_2827 [AKA80270.1]